Organism: Oryza sativa ssp. indica
Source: MapMan bin assignment (PLAZA 5.0)

Benzoyl-CoA ligase (2):
OsR498G0305169100.01, OsR498G0917938400.01

MapMan bin: Clade-specific metabolism > Brassicaceae > glucosinolate biosynthesis > secondary modifications
Identifier: 30.1.1.10
Parent bin: Clade-specific metabolism > Brassicaceae > glucosinolate biosynthesis
Child terms with annotated genes: Clade-specific metabolism > Brassicaceae > glucosinolate biosynthesis > secondary modifications > benzoyl-CoA ligase (BZO1) (2)
